# Photosynthesis > photophosphorylation > photosystem II > photosynthetic acclimation > non-photochemical quenching (NPQ) > qE/qZ-type quenching > xanthophyll cycle

Organism: Oryza brachyantha
Source: MapMan bin assignment (PLAZA 5.0)

Photosynthesis > photophosphorylation > photosystem II > photosynthetic acclimation > non-photochemical quenching (NPQ) > qE/qZ-type quenching > xanthophyll cycle > violaxanthin de-epoxidase (VDE) (1):
LOC102708144

Photosynthesis > photophosphorylation > photosystem II > photosynthetic acclimation > non-photochemical quenching (NPQ) > qE/qZ-type quenching > xanthophyll cycle > zeaxanthin epoxidase (ZEP) (1):
OB04G21500

Identifier: 1.1.1.5.3.1.2
Parent bin: Photosynthesis > photophosphorylation > photosystem II > photosynthetic acclimation > non-photochemical quenching (NPQ) > qE/qZ-type quenching
Child terms with annotated genes: Photosynthesis > photophosphorylation > photosystem II > photosynthetic acclimation > non-photochemical quenching (NPQ) > qE/qZ-type quenching > xanthophyll cycle > violaxanthin de-epoxidase (VDE) (1); Photosynthesis > photophosphorylation > photosystem II > photosynthetic acclimation > non-photochemical quenching (NPQ) > qE/qZ-type quenching > xanthophyll cycle > zeaxanthin epoxidase (ZEP) (1)
